TGFBI
Organism: Macaca mulatta

Receptors in cell-cell communication lists:
STAB1: listed by ConnectomeDB2025; inferred from the human pair; PMID 36325910
STAB2: listed by ConnectomeDB2025; inferred from the human pair; PMID 36325910